# Amino acid metabolism > biosynthesis > aspartate family > asparagine > omega-amidase

Organism: Galdieria sulphuraria
Source: MapMan bin assignment (Mercator4 X4, Ensembl Plants 39)

Genes assigned to this bin (1):
- Gasu_14460 (nitrilase)

Identifier: 4.1.2.1.4
Parent bin: Amino acid metabolism > biosynthesis > aspartate family > asparagine
